ABC transporters - Atribacter laminatus
KEGG pathway alam02010
Organism: Atribacter laminatus (Prokaryotes > Bacteria > Atribacterota > Atribacter)
Derived from the reference map by orthology, which does not show that the pathway is active here.
Class: Environmental Information Processing > Membrane transport

Interactions and regulation (reference wiring, genes placed by orthology):
  Orthophosphate is linked to the complex of pstB + pstA + pstC + pstS_1/pstS_2 (relation type not given).
  Spermidine/Putrescine is linked to the complex of potA + potB + ydcV (relation type not given).
  Lipoprotein is linked to the complex of lolD + lolE (relation type not given).
  L-Arginine/L-Lysine/L-Histidine is linked to the complex of fliY + glnP + glnQ_2 (relation type not given).
  Lipopolysaccharide is linked to the complex of lptB_1 + lptF/RT761_00386 [lptG] (relation type not given).
  Maltose/Maltodextrin is linked to ugpC_1 group (ugpC_1, sugC_1, sugC_2, sugC_3, ugpC_2) (relation type not given).
  Betaine/Choline/L-Proline is linked to the complex of opuCA + opuCC/opuCB + opuCC (relation type not given).
  Galactose oligosaccharide/Cyclomaltodextrin/Maltodextrin is linked to ugpC_1 group (relation type not given).
  L-Valine/L-Leucine/L-Isoleucine is linked to the complex of livF_1 group (livF_1, livF_2, livF_3, livF_4) + artM group (artM, lptB_2, lptB_3, lptB_4) + RT761_00442 [livM]/RT761_00637 [livM]/RT761_02783 [livM] + livH_1 group (livH_1, livH_2, livH_3, livH_4) + livK group (livK, braC_1, braC_2, braC_3) (relation type not given).
  Melibiose/Raffinose/Isomaltotriose is linked to the complex of ugpC_1 group + sugB_23/araQ_6 + lacF_8 + msmE_2/msmE_3 (relation type not given).
  Mannitol/D-Sorbitol is linked to ugpC_1 group (relation type not given).
  Sucrose/Maltose/alpha,alpha-Trehalose is linked to ugpC_1 group (relation type not given).
  Dipeptide/Heme/5-Aminolevulinate is linked to the complex of gsiD_3 + dppA_4 (relation type not given).
  alpha,alpha-Trehalose/Maltose is linked to the complex of sugA_13 + RT761_02328 [thuE] (relation type not given).
  N-Acetyl-D-glucosamine is linked to the complex of sugB_22 + lacF_5 + msmE_1 (relation type not given).
  Cellobiose is linked to ugpC_1 group (relation type not given).
  alpha-1,5-L-Arabinobiose/alpha-1,5-L-Arabinotriose/alpha-1,5-L-Arabinotetraose is linked to ugpC_1 group (relation type not given).
  Chitobiose is linked to ugpC_1 group (relation type not given).
  D-Glucose/D-Mannose is linked to ugpC_1 group (relation type not given).
  Adenosine/Inosine/Uridine is linked to the complex of RT761_00378 [bmpA] + RT761_00379 [nupC] + mglA_2 + RT761_00380 [nupB] (relation type not given).
  Zinc cation is linked to the complex of znuC + mntB + psaA (relation type not given).
  D-Xylose is linked to the complex of xylG + xylH + xylF (relation type not given).
  AI-2/D-Ribose/D-Xylose is linked to the complex of mglA_1 group (mglA_1, rbsA_2, rbsA_3, rbsA_4, mglA_3, rbsA_5, rbsA_6, rbsA_7, rbsA_8, araG_1, rbsA_10, rbsA_11, rbsA_13, mglA_5, mglA_6, mglA_7, rbsA_14, mglA_9, rbsA_15, rbsA_16, araG_2, rbsA_17, mglA_11, rbsA_19, rbsA_20, mglA_13) + rbsC_2 group (rbsC_2, rbsC_3, rbsC_5, rbsC_6, rbsC_7, yjfF_1, rbsC_8, rbsC_11, rbsC_12, rbsC_13, rbsC_16, rbsC_17, rbsC_18, rbsC_21, rbsC_22, rbsC_23, rbsC_24, rbsC_25, rbsC_26, rbsC_28, rbsC_29, rbsC_30, rbsC_34, rbsC_35, rbsC_36, rbsC_38, alsC_2, rbsC_39, rbsC_40, rbsC_42, rbsC_43) + rbsB_1 group (rbsB_1, rbsB_2, lsrB_1, xypA_1, thpA_1, alsB_1, alsB_2, rbsB_4, rbsB_5, alsB_3, yphF, rbsB_6, rbsB_7, rbsB_8, alsB_5, xypA_2, alsB_6, alsB_7, rbsB_9, xypA_3, thpA_2, alsB_8, RT761_00613 [rbsB]) (relation type not given).
  Biotin is linked to bioY (relation type not given).
  D-Rhamnose is linked to the complex of rbsA_9 + rbsC_14 + rbsC_15 + lsrB_3 (relation type not given).
  Biotin is linked to the complex of ecfT + ecfA1 + bioY + ecfA2 (relation type not given).

Genes:
  ydcV (RT761_00975): Inner membrane ABC transporter permease protein YdcV [K11070]
  potB (RT761_00976): Spermidine/putrescine transport system permease protein PotB [K11071]
  potA (RT761_00977): Spermidine/putrescine import ATP-binding protein PotA [K11072; EC 7.6.2.11]
  opuCC (RT761_01666): Glycine betaine/carnitine/choline-binding protein OpuCC [K05845, K05846]
  opuCB (RT761_01667): Carnitine transport permease protein OpuCB [K05846]
  opuCA (RT761_01665): Glycine betaine/carnitine/choline transport ATP-binding protein OpuCA [K05847; EC 7.6.2.9]
  ugpC_1 (RT761_00657): sn-glycerol-3-phosphate import ATP-binding protein UgpC [K10112; EC 7.5.2.-]
  sugC_1 (RT761_00658): Trehalose import ATP-binding protein SugC [K10112; EC 7.5.2.-]
  sugC_2 (RT761_01175): Trehalose import ATP-binding protein SugC [K10112; EC 7.5.2.-]
  sugC_3 (RT761_01176): Trehalose import ATP-binding protein SugC [K10112; EC 7.5.2.-]
  ugpC_2 (RT761_02466): sn-glycerol-3-phosphate import ATP-binding protein UgpC [K10112; EC 7.5.2.-]
  msmE_2 (RT761_02233): Multiple sugar-binding protein [K10117]
  msmE_3 (RT761_02379): Multiple sugar-binding protein [K10117]
  lacF_8 (RT761_02380): Lactose transport system permease protein LacF [K10118]
  sugB_23 (RT761_02235): Trehalose transport system permease protein SugB [K10119]
  araQ_6 (RT761_02381): L-arabinose transport system permease protein AraQ [K10119]
  RT761_02328: putative ABC transporter-binding protein [K10236]
  sugA_13 (RT761_01658): Trehalose transport system permease protein SugA [K10237]
  msmE_1 (RT761_02225): Multiple sugar-binding protein [K10200]
  lacF_5 (RT761_02224): Lactose transport system permease protein LacF [K10201]
  sugB_22 (RT761_02223): Trehalose transport system permease protein SugB [K10202]
  RT761_00378: Purine-binding protein [K07335]
  RT761_00380: hypothetical protein [K23535]
  RT761_00379: hypothetical protein [K23536]
  mglA_2 (RT761_00381): Galactose/methyl galactoside import ATP-binding protein MglA [K23537]
  rbsB_1 (RT761_00222): Ribose import binding protein RbsB [K10439]
  rbsB_2 (RT761_00301): Ribose import binding protein RbsB [K10439]
  lsrB_1 (RT761_00600): Autoinducer 2-binding protein LsrB [K10439]
  xypA_1 (RT761_00603): Xylitol-binding protein [K10439]
  RT761_00613: hypothetical protein [K10439]
  thpA_1 (RT761_00716): D-threitol-binding protein [K10439]
  alsB_1 (RT761_00725): D-allose-binding periplasmic protein [K10439]
  alsB_2 (RT761_01200): D-allose-binding periplasmic protein [K10439]
  rbsB_4 (RT761_01242): Ribose import binding protein RbsB [K10439]
  rbsB_5 (RT761_01254): Ribose import binding protein RbsB [K10439]
  alsB_3 (RT761_01335): D-allose-binding periplasmic protein [K10439]
  yphF (RT761_01434): ABC transporter periplasmic-binding protein YphF [K10439]
  rbsB_6 (RT761_01439): Ribose import binding protein RbsB [K10439]
  rbsB_7 (RT761_01453): Ribose import binding protein RbsB [K10439]
  rbsB_8 (RT761_01456): Ribose import binding protein RbsB [K10439]
  alsB_5 (RT761_01719): D-allose-binding periplasmic protein [K10439]
  xypA_2 (RT761_01735): Xylitol-binding protein [K10439]
  alsB_6 (RT761_01886): D-allose-binding periplasmic protein [K10439]
  alsB_7 (RT761_01934): D-allose-binding periplasmic protein [K10439]
  rbsB_9 (RT761_01940): Ribose import binding protein RbsB [K10439]
  xypA_3 (RT761_02015): Xylitol-binding protein [K10439]
  thpA_2 (RT761_02219): D-threitol-binding protein [K10439]
  alsB_8 (RT761_02700): D-allose-binding periplasmic protein [K10439]
  rbsC_2 (RT761_00220): Ribose import permease protein RbsC [K10440]
  rbsC_3 (RT761_00298): Ribose import permease protein RbsC [K10440]
  rbsC_5 (RT761_00412): Ribose import permease protein RbsC [K10440]
  rbsC_6 (RT761_00598): Ribose import permease protein RbsC [K10440]
  rbsC_7 (RT761_00606): Ribose import permease protein RbsC [K10440]
  yjfF_1 (RT761_00610): Inner membrane ABC transporter permease protein YjfF [K10440]
  rbsC_8 (RT761_00611): Ribose import permease protein RbsC [K10440]
  rbsC_11 (RT761_00718): Ribose import permease protein RbsC [K10440]
  rbsC_12 (RT761_00719): Ribose import permease protein RbsC [K10440]
  rbsC_13 (RT761_00723): Ribose import permease protein RbsC [K10440]
  rbsC_16 (RT761_01199): Ribose import permease protein RbsC [K10440]
  rbsC_17 (RT761_01241): Ribose import permease protein RbsC [K10440]
  rbsC_18 (RT761_01256): Ribose import permease protein RbsC [K10440]
  rbsC_21 (RT761_01337): Ribose import permease protein RbsC [K10440]
  rbsC_22 (RT761_01338): Ribose import permease protein RbsC [K10440]
  rbsC_23 (RT761_01436): Ribose import permease protein RbsC [K10440]
  rbsC_24 (RT761_01441): Ribose import permease protein RbsC [K10440]
  rbsC_25 (RT761_01454): Ribose import permease protein RbsC [K10440]
  rbsC_26 (RT761_01458): Ribose import permease protein RbsC [K10440]
  rbsC_28 (RT761_01712): Ribose import permease protein RbsC [K10440]
  rbsC_29 (RT761_01722): Ribose import permease protein RbsC [K10440]
  rbsC_30 (RT761_01737): Ribose import permease protein RbsC [K10440]
  rbsC_34 (RT761_01883): Ribose import permease protein RbsC [K10440]
  rbsC_35 (RT761_01935): Ribose import permease protein RbsC [K10440]
  rbsC_36 (RT761_01938): Ribose import permease protein RbsC [K10440]
  rbsC_38 (RT761_02017): Ribose import permease protein RbsC [K10440]
  alsC_2 (RT761_02018): D-allose transport system permease protein AlsC [K10440]
  rbsC_39 (RT761_02216): Ribose import permease protein RbsC [K10440]
  rbsC_40 (RT761_02217): Ribose import permease protein RbsC [K10440]
  rbsC_42 (RT761_02698): Ribose import permease protein RbsC [K10440]
  rbsC_43 (RT761_02699): Ribose import permease protein RbsC [K10440]
  mglA_1 (RT761_00221): Galactose/methyl galactoside import ATP-binding protein MglA [K10441; EC 7.5.2.7]
  rbsA_2 (RT761_00299): Ribose import ATP-binding protein RbsA [K10441; EC 7.5.2.7]
  rbsA_3 (RT761_00413): Ribose import ATP-binding protein RbsA [K10441; EC 7.5.2.7]
  rbsA_4 (RT761_00599): Ribose import ATP-binding protein RbsA [K10441; EC 7.5.2.7]
  mglA_3 (RT761_00605): Galactose/methyl galactoside import ATP-binding protein MglA [K10441; EC 7.5.2.7]
  rbsA_5 (RT761_00612): Ribose import ATP-binding protein RbsA [K10441; EC 7.5.2.7]
  rbsA_6 (RT761_00695): Ribose import ATP-binding protein RbsA [K10441; EC 7.5.2.7]
  rbsA_7 (RT761_00717): Ribose import ATP-binding protein RbsA [K10441; EC 7.5.2.7]
  rbsA_8 (RT761_00724): Ribose import ATP-binding protein RbsA [K10441; EC 7.5.2.7]
  araG_1 (RT761_01198): Arabinose import ATP-binding protein AraG [K10441; EC 7.5.2.7]
  rbsA_10 (RT761_01240): Ribose import ATP-binding protein RbsA [K10441; EC 7.5.2.7]
  rbsA_11 (RT761_01255): Ribose import ATP-binding protein RbsA [K10441; EC 7.5.2.7]
  rbsA_13 (RT761_01336): Ribose import ATP-binding protein RbsA [K10441; EC 7.5.2.7]
  mglA_5 (RT761_01435): Galactose/methyl galactoside import ATP-binding protein MglA [K10441; EC 7.5.2.7]
  mglA_6 (RT761_01440): Galactose/methyl galactoside import ATP-binding protein MglA [K10441; EC 7.5.2.7]
  mglA_7 (RT761_01455): Galactose/methyl galactoside import ATP-binding protein MglA [K10441; EC 7.5.2.7]
  rbsA_14 (RT761_01457): Ribose import ATP-binding protein RbsA [K10441; EC 7.5.2.7]
  mglA_9 (RT761_01710): Galactose/methyl galactoside import ATP-binding protein MglA [K10441; EC 7.5.2.7]
  rbsA_15 (RT761_01721): Ribose import ATP-binding protein RbsA [K10441; EC 7.5.2.7]
  rbsA_16 (RT761_01736): Ribose import ATP-binding protein RbsA [K10441; EC 7.5.2.7]
  araG_2 (RT761_01884): Arabinose import ATP-binding protein AraG [K10441; EC 7.5.2.7]
  rbsA_17 (RT761_01936): Ribose import ATP-binding protein RbsA [K10441; EC 7.5.2.7]
  mglA_11 (RT761_01939): Galactose/methyl galactoside import ATP-binding protein MglA [K10441; EC 7.5.2.7]
  rbsA_19 (RT761_02016): Ribose import ATP-binding protein RbsA [K10441; EC 7.5.2.7]
  rbsA_20 (RT761_02215): Ribose import ATP-binding protein RbsA [K10441; EC 7.5.2.7]
  mglA_13 (RT761_02697): Galactose/methyl galactoside import ATP-binding protein MglA [K10441; EC 7.5.2.7]
  xylF (RT761_00633): D-xylose-binding periplasmic protein [K10543]
  xylH (RT761_00631): Xylose transport system permease protein XylH [K10544]
  xylG (RT761_00632): Xylose import ATP-binding protein XylG [K10545; EC 7.5.2.10]
  lsrB_3 (RT761_00842): Autoinducer 2-binding protein LsrB [K10559]
  rbsC_15 (RT761_00840): Ribose import permease protein RbsC [K10560]
  rbsC_14 (RT761_00839): Ribose import permease protein RbsC [K10561]
  rbsA_9 (RT761_00841): Ribose import ATP-binding protein RbsA [K10562; EC 7.5.2.-]
  pstS_1 (RT761_00020): Phosphate-binding protein PstS [K02040]
  pstS_2 (RT761_00044): Phosphate-binding protein PstS [K02040]
  pstC (RT761_01562): Phosphate transport system permease protein PstC [K02037]
  pstA (RT761_01563): Phosphate transport system permease protein PstA [K02038]
  pstB (RT761_01564): Phosphate import ATP-binding protein PstB [K02036; EC 7.3.2.1]
  fliY (RT761_02710): L-cystine-binding protein FliY [K23059]
  glnP (RT761_02709): Glutamine transport system permease protein GlnP [K17077]
  glnQ_2 (RT761_02708): Glutamine transport ATP-binding protein GlnQ [K23060; EC 7.4.2.1]
  livK (RT761_00446): Leucine-specific-binding protein [K01999]
  braC_1 (RT761_00640): Leucine-, isoleucine-, valine-, threonine-, and alanine-binding protein [K01999]
  braC_2 (RT761_02424): Leucine-, isoleucine-, valine-, threonine-, and alanine-binding protein [K01999]
  braC_3 (RT761_02785): Leucine-, isoleucine-, valine-, threonine-, and alanine-binding protein [K01999]
  livH_1 (RT761_00443): High-affinity branched-chain amino acid transport system permease protein LivH [K01997]
  livH_2 (RT761_00636): High-affinity branched-chain amino acid transport system permease protein LivH [K01997]
  livH_3 (RT761_02425): High-affinity branched-chain amino acid transport system permease protein LivH [K01997]
  livH_4 (RT761_02784): High-affinity branched-chain amino acid transport system permease protein LivH [K01997]
  RT761_00442: hypothetical protein [K01998]
  RT761_00637: hypothetical protein [K01998]
  artM (RT761_02426): Arginine transport ATP-binding protein ArtM [K01995]
  RT761_02783: hypothetical protein [K01998]
  lptB_2 (RT761_00445): Lipopolysaccharide export system ATP-binding protein LptB [K01995]
  lptB_3 (RT761_00639): Lipopolysaccharide export system ATP-binding protein LptB [K01995]
  lptB_4 (RT761_02782): Lipopolysaccharide export system ATP-binding protein LptB [K01995]
  livF_1 (RT761_00444): High-affinity branched-chain amino acid transport ATP-binding protein LivF [K01996]
  livF_2 (RT761_00638): High-affinity branched-chain amino acid transport ATP-binding protein LivF [K01996]
  livF_3 (RT761_02427): High-affinity branched-chain amino acid transport ATP-binding protein LivF [K01996]
  livF_4 (RT761_02781): High-affinity branched-chain amino acid transport ATP-binding protein LivF [K01996]
  dppA_4 (RT761_02701): Periplasmic dipeptide transport protein [K12368]
  gsiD_3 (RT761_02703): Glutathione transport system permease protein GsiD [K12370]
  psaA (RT761_01146): Manganese ABC transporter substrate-binding lipoprotein [K09815]
  mntB (RT761_01966): Manganese transport system membrane protein MntB [K09816]
  znuC (RT761_01967): High-affinity zinc uptake system ATP-binding protein ZnuC [K09817; EC 7.2.2.20]
  bioY (RT761_00790): Biotin transporter BioY [K03523]
  ecfT (RT761_02592): Energy-coupling factor transporter transmembrane protein EcfT [K16785]
  ecfA1 (RT761_02594): Energy-coupling factor transporter ATP-binding protein EcfA1 [K16786; EC 7.-.-.-]
  ecfA2 (RT761_02593): Energy-coupling factor transporter ATP-binding protein EcfA2 [K16787; EC 7.-.-.-]
  lolE (RT761_02798): Lipoprotein-releasing system transmembrane protein LolE [K09808]
  lolD (RT761_02797): Lipoprotein-releasing system ATP-binding protein LolD [K09810; EC 7.6.2.-]
  RT761_00386: hypothetical protein [K11720]
  lptF (RT761_00783): Lipopolysaccharide export system permease protein LptF [K11720]
  lptB_1 (RT761_00387): Lipopolysaccharide export system ATP-binding protein LptB [K06861; EC 7.5.2.5]
  ftsX (RT761_00551): Cell division protein FtsX [K09811]
  ftsE (RT761_00552): Cell division ATP-binding protein FtsE [K09812]
  RT761_00349: putative ABC transporter ATP-binding protein [K11085; EC 7.5.2.6]
  RT761_01730: putative ABC transporter ATP-binding protein [K18887]
  RT761_01731: putative ABC transporter ATP-binding protein [K18888]
